Organism: Eubacterium ramulus ATCC 29099. Proteins placed by automatic annotation (unreviewed entries).

Sub-pathway: sulfite from sulfate
Step 1 of 3: sulfate adenylyltransferase (EC 2.7.7.4); adenylyl-sulfate kinase (EC 2.7.1.25). Genes: cysC (HMPREF0373_02124, U2P1A9)
  sulfate + ATP + H(+) = adenosine 5'-phosphosulfate + diphosphate [RHEA:18133]
  adenosine 5'-phosphosulfate + ATP = 3'-phosphoadenylyl sulfate + ADP + H(+) [RHEA:24152]

Pathway: hydrogen sulfide biosynthesis (sulfur metabolism) in Eubacterium ramulus ATCC 29099.
